Pathway: Lysine degradation - Methanocaldococcus jannaschii
KEGG pathway mja00310
Organism: Methanocaldococcus jannaschii (Prokaryotes > Archaea > Methanobacteriota > Methanocaldococcus)
Projected from a reference pathway through KEGG orthologs, so not all of it need apply to this organism.
Class: Metabolism > Amino acid metabolism

Reactions
  Acetoacetyl-CoA => Acetyl-CoA. 2 Acetyl-CoA <=> CoA + Acetoacetyl-CoA (R00238, EC 2.3.1.9). Catalysed by acetyl-CoA C-acetyltransferase: MJ_1549.
  Enzyme N6-(dihydrolipoyl)lysine => Enzyme N6-(lipoyl)lysine. Enzyme N6-(dihydrolipoyl)lysine + NAD+ <=> Enzyme N6-(lipoyl)lysine + NADH + H+ (R07618, EC 1.8.1.4). Catalysed by dihydrolipoyl dehydrogenase: MJ_0636.
